One subsystem of ecModel (Yeast-Species-GEMs, ec_Dekkera_bruxellensis_GEM), a genome-scale metabolic model of Brettanomyces bruxellensis: 726 reactions and 32 genes (part 5 of 7).

- monolysocardiolipin (2-18:1, 3-18:1, 4-16:1) + phosphatidylcholine (1-16:0, 2-16:1) → cardiolipin (1-16:1, 2-18:1, 3-18:1, 4-16:1) + 1-acylglycerophosphocholine (16:0) in the mitochondrial membrane. MLCL (2-18:1, 3-18:1, 4-16:1):PC (1-16:0, 2-16:1) acyltransferase, mitochondrial membrane (EC 2.3.1.23), encoded by Dekkera_bruxellensis@Seq_4678.
- cardiolipin (1-16:1, 2-18:1, 3-18:1, 4-16:1) + 1-acylglycerophosphocholine (16:1) → monolysocardiolipin (2-18:1, 3-18:1, 4-16:1) + phosphatidylcholine (1-16:1, 2-16:1) in the mitochondrial membrane. MLCL (2-18:1, 3-18:1, 4-16:1):PC (1-16:1, 2-16:1) acyltransferase, mitochondrial membrane (reversible) (EC 2.3.1.23), encoded by Dekkera_bruxellensis@Seq_4678.
- monolysocardiolipin (2-18:1, 3-18:1, 4-16:1) + phosphatidylcholine (1-16:1, 2-16:1) → cardiolipin (1-16:1, 2-18:1, 3-18:1, 4-16:1) + 1-acylglycerophosphocholine (16:1) in the mitochondrial membrane. MLCL (2-18:1, 3-18:1, 4-16:1):PC (1-16:1, 2-16:1) acyltransferase, mitochondrial membrane (EC 2.3.1.23), encoded by Dekkera_bruxellensis@Seq_4678.
- cardiolipin (1-16:1, 2-18:1, 3-18:1, 4-16:1) + 1-acylglycerophosphocholine (18:0) → monolysocardiolipin (2-18:1, 3-18:1, 4-16:1) + phosphatidylcholine (1-18:0, 2-16:1) in the mitochondrial membrane. MLCL (2-18:1, 3-18:1, 4-16:1):PC (1-18:0, 2-16:1) acyltransferase, mitochondrial membrane (reversible) (EC 2.3.1.23), encoded by Dekkera_bruxellensis@Seq_4678.
- monolysocardiolipin (2-18:1, 3-18:1, 4-16:1) + phosphatidylcholine (1-18:0, 2-16:1) → cardiolipin (1-16:1, 2-18:1, 3-18:1, 4-16:1) + 1-acylglycerophosphocholine (18:0) in the mitochondrial membrane. MLCL (2-18:1, 3-18:1, 4-16:1):PC (1-18:0, 2-16:1) acyltransferase, mitochondrial membrane (EC 2.3.1.23), encoded by Dekkera_bruxellensis@Seq_4678.
- cardiolipin (1-16:1, 2-18:1, 3-18:1, 4-16:1) + 1-acylglycerophosphocholine (18:1) → monolysocardiolipin (2-18:1, 3-18:1, 4-16:1) + phosphatidylcholine (1-18:1, 2-16:1) in the mitochondrial membrane. MLCL (2-18:1, 3-18:1, 4-16:1):PC (1-18:1, 2-16:1) acyltransferase, mitochondrial membrane (reversible) (EC 2.3.1.23), encoded by Dekkera_bruxellensis@Seq_4678.
- monolysocardiolipin (2-18:1, 3-18:1, 4-16:1) + phosphatidylcholine (1-18:1, 2-16:1) → cardiolipin (1-16:1, 2-18:1, 3-18:1, 4-16:1) + 1-acylglycerophosphocholine (18:1) in the mitochondrial membrane. MLCL (2-18:1, 3-18:1, 4-16:1):PC (1-18:1, 2-16:1) acyltransferase, mitochondrial membrane (EC 2.3.1.23), encoded by Dekkera_bruxellensis@Seq_4678.
- cardiolipin (1-16:1, 2-18:1, 3-18:1, 4-16:1) + 1-acylglycerophosphocholine (16:0) → monolysocardiolipin (1-16:1, 2-18:1, 4-16:1) + phosphatidylcholine (1-16:0, 2-18:1) in the mitochondrial membrane. MLCL (1-16:1, 2-18:1, 4-16:1):PC (1-16:0, 2-18:1) acyltransferase, mitochondrial membrane (reversible) (EC 2.3.1.23), encoded by Dekkera_bruxellensis@Seq_4678.
- monolysocardiolipin (1-16:1, 2-18:1, 4-16:1) + phosphatidylcholine (1-16:1, 2-18:1) → cardiolipin (1-16:1, 2-18:1, 3-18:1, 4-16:1) + 1-acylglycerophosphocholine (16:1) in the mitochondrial membrane. MLCL (1-16:1, 2-18:1, 4-16:1):PC (1-16:1, 2-18:1) acyltransferase, mitochondrial membrane (EC 2.3.1.23), encoded by Dekkera_bruxellensis@Seq_4678.
- cardiolipin (1-16:1, 2-18:1, 3-18:1, 4-16:1) + 1-acylglycerophosphocholine (16:1) → monolysocardiolipin (1-16:1, 2-18:1, 4-16:1) + phosphatidylcholine (1-16:1, 2-18:1) in the mitochondrial membrane. MLCL (1-16:1, 2-18:1, 4-16:1):PC (1-16:1, 2-18:1) acyltransferase, mitochondrial membrane (reversible) (EC 2.3.1.23), encoded by Dekkera_bruxellensis@Seq_4678.
- monolysocardiolipin (1-16:1, 2-18:1, 4-16:1) + phosphatidylcholine (1-18:0, 2-18:1) → cardiolipin (1-16:1, 2-18:1, 3-18:1, 4-16:1) + 1-acylglycerophosphocholine (18:0) in the mitochondrial membrane. MLCL (1-16:1, 2-18:1, 4-16:1):PC (1-18:0, 2-18:1) acyltransferase, mitochondrial membrane (EC 2.3.1.23), encoded by Dekkera_bruxellensis@Seq_4678.
- cardiolipin (1-16:1, 2-18:1, 3-18:1, 4-16:1) + 1-acylglycerophosphocholine (18:0) → monolysocardiolipin (1-16:1, 2-18:1, 4-16:1) + phosphatidylcholine (1-18:0, 2-18:1) in the mitochondrial membrane. MLCL (1-16:1, 2-18:1, 4-16:1):PC (1-18:0, 2-18:1) acyltransferase, mitochondrial membrane (reversible) (EC 2.3.1.23), encoded by Dekkera_bruxellensis@Seq_4678.
- monolysocardiolipin (1-16:1, 2-18:1, 4-16:1) + phosphatidylcholine (1-18:1, 2-18:1) → cardiolipin (1-16:1, 2-18:1, 3-18:1, 4-16:1) + 1-acylglycerophosphocholine (18:1) in the mitochondrial membrane. MLCL (1-16:1, 2-18:1, 4-16:1):PC (1-18:1, 2-18:1) acyltransferase, mitochondrial membrane (EC 2.3.1.23), encoded by Dekkera_bruxellensis@Seq_4678.
- cardiolipin (1-16:1, 2-18:1, 3-18:1, 4-16:1) + 1-acylglycerophosphocholine (18:1) → monolysocardiolipin (1-16:1, 2-18:1, 4-16:1) + phosphatidylcholine (1-18:1, 2-18:1) in the mitochondrial membrane. MLCL (1-16:1, 2-18:1, 4-16:1):PC (1-18:1, 2-18:1) acyltransferase, mitochondrial membrane (reversible) (EC 2.3.1.23), encoded by Dekkera_bruxellensis@Seq_4678.
- monolysocardiolipin (2-18:1, 3-16:0, 4-16:1) + phosphatidylcholine (1-18:1, 2-18:1) → 1-acylglycerophosphocholine (18:1) + cardiolipin (1-18:1, 2-18:1, 3-16:0, 4-16:1) in the mitochondrial membrane. MLCL (2-18:1, 3-16:0, 4-16:1):PC (1-18:1, 2-18:1) acyltransferase, mitochondrial membrane (EC 2.3.1.23), encoded by Dekkera_bruxellensis@Seq_4678.
- cardiolipin (1-18:1, 2-16:1, 3-16:0, 4-16:1) + 1-acylglycerophosphocholine (18:1) → monolysocardiolipin (2-16:1, 3-16:0, 4-16:1) + phosphatidylcholine (1-18:1, 2-18:1) in the mitochondrial membrane. MLCL (2-16:1, 3-16:0, 4-16:1):PC (1-18:1, 2-18:1) acyltransferase, mitochondrial membrane (reversible) (EC 2.3.1.23), encoded by Dekkera_bruxellensis@Seq_4678.
- monolysocardiolipin (2-18:1, 3-16:1, 4-16:1) + phosphatidylcholine (1-18:1, 2-18:1) → 1-acylglycerophosphocholine (18:1) + cardiolipin (1-18:1, 2-18:1, 3-16:1, 4-16:1) in the mitochondrial membrane. MLCL (2-18:1, 3-16:1, 4-16:1):PC (1-18:1, 2-18:1) acyltransferase, mitochondrial membrane (EC 2.3.1.23), encoded by Dekkera_bruxellensis@Seq_4678.
- cardiolipin (1-18:1, 2-16:1, 3-16:0, 4-18:1) + 1-acylglycerophosphocholine (18:1) → monolysocardiolipin (2-16:1, 3-16:0, 4-18:1) + phosphatidylcholine (1-18:1, 2-18:1) in the mitochondrial membrane. MLCL (2-16:1, 3-16:0, 4-18:1):PC (1-18:1, 2-18:1) acyltransferase, mitochondrial membrane (reversible) (EC 2.3.1.23), encoded by Dekkera_bruxellensis@Seq_4678.
- monolysocardiolipin (2-18:1, 3-18:0, 4-16:1) + phosphatidylcholine (1-18:1, 2-18:1) → 1-acylglycerophosphocholine (18:1) + cardiolipin (1-18:1, 2-18:1, 3-18:0, 4-16:1) in the mitochondrial membrane. MLCL (2-18:1, 3-18:0, 4-16:1):PC (1-18:1, 2-18:1) acyltransferase, mitochondrial membrane (EC 2.3.1.23), encoded by Dekkera_bruxellensis@Seq_4678.
- cardiolipin (1-16:1, 2-18:1, 3-16:0, 4-16:1) + 1-acylglycerophosphocholine (18:1) → monolysocardiolipin (2-18:1, 3-16:0, 4-16:1) + phosphatidylcholine (1-18:1, 2-16:1) in the mitochondrial membrane. MLCL (2-18:1, 3-16:0, 4-16:1):PC (1-18:1, 2-16:1) acyltransferase, mitochondrial membrane (reversible) (EC 2.3.1.23), encoded by Dekkera_bruxellensis@Seq_4678.
- monolysocardiolipin (2-18:1, 3-16:0, 4-16:1) + phosphatidylcholine (1-16:1, 2-16:1) → cardiolipin (1-16:1, 2-18:1, 3-16:0, 4-16:1) + 1-acylglycerophosphocholine (16:1) in the mitochondrial membrane. MLCL (2-18:1, 3-16:0, 4-16:1):PC (1-16:1, 2-16:1) acyltransferase, mitochondrial membrane (EC 2.3.1.23), encoded by Dekkera_bruxellensis@Seq_4678.
- cardiolipin (1-16:1, 2-18:1, 3-16:0, 4-16:1) + 1-acylglycerophosphocholine (16:0) → monolysocardiolipin (2-18:1, 3-16:0, 4-16:1) + phosphatidylcholine (1-16:0, 2-16:1) in the mitochondrial membrane. MLCL (2-18:1, 3-16:0, 4-16:1):PC (1-16:0, 2-16:1) acyltransferase, mitochondrial membrane (reversible) (EC 2.3.1.23), encoded by Dekkera_bruxellensis@Seq_4678.
- monolysocardiolipin (2-18:1, 3-16:0, 4-16:1) + phosphatidylcholine (1-18:0, 2-16:1) → cardiolipin (1-16:1, 2-18:1, 3-16:0, 4-16:1) + 1-acylglycerophosphocholine (18:0) in the mitochondrial membrane. MLCL (2-18:1, 3-16:0, 4-16:1):PC (1-18:0, 2-16:1) acyltransferase, mitochondrial membrane (EC 2.3.1.23), encoded by Dekkera_bruxellensis@Seq_4678.
- cardiolipin (1-16:1, 2-18:1, 3-16:0, 4-16:1) + 1-acylglycerophosphocholine (16:1) → monolysocardiolipin (2-18:1, 3-16:0, 4-16:1) + phosphatidylcholine (1-16:1, 2-16:1) in the mitochondrial membrane. MLCL (2-18:1, 3-16:0, 4-16:1):PC (1-16:1, 2-16:1) acyltransferase, mitochondrial membrane (reversible) (EC 2.3.1.23), encoded by Dekkera_bruxellensis@Seq_4678.
- monolysocardiolipin (2-18:1, 3-16:0, 4-16:1) + phosphatidylcholine (1-18:1, 2-16:1) → cardiolipin (1-16:1, 2-18:1, 3-16:0, 4-16:1) + 1-acylglycerophosphocholine (18:1) in the mitochondrial membrane. MLCL (2-18:1, 3-16:0, 4-16:1):PC (1-18:1, 2-16:1) acyltransferase, mitochondrial membrane (EC 2.3.1.23), encoded by Dekkera_bruxellensis@Seq_4678.
- 1-acylglycerophosphocholine (18:1) + cardiolipin (1-18:1, 2-18:1, 3-16:0, 4-16:1) → monolysocardiolipin (2-18:1, 3-16:0, 4-16:1) + phosphatidylcholine (1-18:1, 2-18:1) in the mitochondrial membrane. MLCL (2-18:1, 3-16:0, 4-16:1):PC (1-18:1, 2-18:1) acyltransferase, mitochondrial membrane (reversible) (EC 2.3.1.23), encoded by Dekkera_bruxellensis@Seq_4678.
- monolysocardiolipin (2-18:1, 3-16:0, 4-16:1) + phosphatidylcholine (1-16:0, 2-18:1) → 1-acylglycerophosphocholine (16:0) + cardiolipin (1-18:1, 2-18:1, 3-16:0, 4-16:1) in the mitochondrial membrane. MLCL (2-18:1, 3-16:0, 4-16:1):PC (1-16:0, 2-18:1) acyltransferase, mitochondrial membrane (EC 2.3.1.23), encoded by Dekkera_bruxellensis@Seq_4678.
- 1-acylglycerophosphocholine (16:0) + cardiolipin (1-18:1, 2-18:1, 3-16:0, 4-16:1) → monolysocardiolipin (2-18:1, 3-16:0, 4-16:1) + phosphatidylcholine (1-16:0, 2-18:1) in the mitochondrial membrane. MLCL (2-18:1, 3-16:0, 4-16:1):PC (1-16:0, 2-18:1) acyltransferase, mitochondrial membrane (reversible) (EC 2.3.1.23), encoded by Dekkera_bruxellensis@Seq_4678.
- monolysocardiolipin (2-18:1, 3-16:0, 4-16:1) + phosphatidylcholine (1-16:1, 2-18:1) → 1-acylglycerophosphocholine (16:1) + cardiolipin (1-18:1, 2-18:1, 3-16:0, 4-16:1) in the mitochondrial membrane. MLCL (2-18:1, 3-16:0, 4-16:1):PC (1-16:1, 2-18:1) acyltransferase, mitochondrial membrane (EC 2.3.1.23), encoded by Dekkera_bruxellensis@Seq_4678.
- 1-acylglycerophosphocholine (16:1) + cardiolipin (1-18:1, 2-18:1, 3-16:0, 4-16:1) → monolysocardiolipin (2-18:1, 3-16:0, 4-16:1) + phosphatidylcholine (1-16:1, 2-18:1) in the mitochondrial membrane. MLCL (2-18:1, 3-16:0, 4-16:1):PC (1-16:1, 2-18:1) acyltransferase, mitochondrial membrane (reversible) (EC 2.3.1.23), encoded by Dekkera_bruxellensis@Seq_4678.
- monolysocardiolipin (2-18:1, 3-16:1, 4-16:1) + phosphatidylcholine (1-16:1, 2-18:1) → 1-acylglycerophosphocholine (16:1) + cardiolipin (1-18:1, 2-18:1, 3-16:1, 4-16:1) in the mitochondrial membrane. MLCL (2-18:1, 3-16:1, 4-16:1):PC (1-16:1, 2-18:1) acyltransferase, mitochondrial membrane (EC 2.3.1.23), encoded by Dekkera_bruxellensis@Seq_4678.
- 1-acylglycerophosphocholine (16:1) + cardiolipin (1-18:1, 2-18:1, 3-16:1, 4-16:1) → monolysocardiolipin (2-18:1, 3-16:1, 4-16:1) + phosphatidylcholine (1-16:1, 2-18:1) in the mitochondrial membrane. MLCL (2-18:1, 3-16:1, 4-16:1):PC (1-16:1, 2-18:1) acyltransferase, mitochondrial membrane (reversible) (EC 2.3.1.23), encoded by Dekkera_bruxellensis@Seq_4678.
- monolysocardiolipin (2-18:1, 3-16:1, 4-16:1) + phosphatidylcholine (1-16:0, 2-18:1) → 1-acylglycerophosphocholine (16:0) + cardiolipin (1-18:1, 2-18:1, 3-16:1, 4-16:1) in the mitochondrial membrane. MLCL (2-18:1, 3-16:1, 4-16:1):PC (1-16:0, 2-18:1) acyltransferase, mitochondrial membrane (EC 2.3.1.23), encoded by Dekkera_bruxellensis@Seq_4678.
- 1-acylglycerophosphocholine (16:0) + cardiolipin (1-18:1, 2-18:1, 3-16:1, 4-16:1) → monolysocardiolipin (2-18:1, 3-16:1, 4-16:1) + phosphatidylcholine (1-16:0, 2-18:1) in the mitochondrial membrane. MLCL (2-18:1, 3-16:1, 4-16:1):PC (1-16:0, 2-18:1) acyltransferase, mitochondrial membrane (reversible) (EC 2.3.1.23), encoded by Dekkera_bruxellensis@Seq_4678.
- monolysocardiolipin (2-18:1, 3-16:1, 4-16:1) + phosphatidylcholine (1-18:0, 2-18:1) → 1-acylglycerophosphocholine (18:0) + cardiolipin (1-18:1, 2-18:1, 3-16:1, 4-16:1) in the mitochondrial membrane. MLCL (2-18:1, 3-16:1, 4-16:1):PC (1-18:0, 2-18:1) acyltransferase, mitochondrial membrane (EC 2.3.1.23), encoded by Dekkera_bruxellensis@Seq_4678.
- 1-acylglycerophosphocholine (18:0) + cardiolipin (1-18:1, 2-18:1, 3-16:0, 4-16:1) → monolysocardiolipin (2-18:1, 3-16:0, 4-16:1) + phosphatidylcholine (1-18:0, 2-18:1) in the mitochondrial membrane. MLCL (2-18:1, 3-16:0, 4-16:1):PC (1-18:0, 2-18:1) acyltransferase, mitochondrial membrane (reversible) (EC 2.3.1.23), encoded by Dekkera_bruxellensis@Seq_4678.
- monolysocardiolipin (2-18:1, 3-18:0, 4-16:1) + phosphatidylcholine (1-18:0, 2-18:1) → 1-acylglycerophosphocholine (18:0) + cardiolipin (1-18:1, 2-18:1, 3-18:0, 4-16:1) in the mitochondrial membrane. MLCL (2-18:1, 3-18:0, 4-16:1):PC (1-18:0, 2-18:1) acyltransferase, mitochondrial membrane (EC 2.3.1.23), encoded by Dekkera_bruxellensis@Seq_4678.
- 1-acylglycerophosphocholine (18:0) + cardiolipin (1-18:1, 2-18:1, 3-16:1, 4-16:1) → monolysocardiolipin (2-18:1, 3-16:1, 4-16:1) + phosphatidylcholine (1-18:0, 2-18:1) in the mitochondrial membrane. MLCL (2-18:1, 3-16:1, 4-16:1):PC (1-18:0, 2-18:1) acyltransferase, mitochondrial membrane (reversible) (EC 2.3.1.23), encoded by Dekkera_bruxellensis@Seq_4678.
- monolysocardiolipin (2-18:1, 3-18:1, 4-16:1) + phosphatidylcholine (1-18:0, 2-18:1) → 1-acylglycerophosphocholine (18:0) + cardiolipin (1-18:1, 2-18:1, 3-18:1, 4-16:1) in the mitochondrial membrane. MLCL (2-18:1, 3-18:1, 4-16:1):PC (1-18:0, 2-18:1) acyltransferase, mitochondrial membrane (EC 2.3.1.23), encoded by Dekkera_bruxellensis@Seq_4678.
- cardiolipin (1-16:1, 2-18:1, 3-18:0, 4-16:1) + 1-acylglycerophosphocholine (18:0) → monolysocardiolipin (2-18:1, 3-18:0, 4-16:1) + phosphatidylcholine (1-18:0, 2-16:1) in the mitochondrial membrane. MLCL (2-18:1, 3-18:0, 4-16:1):PC (1-18:0, 2-16:1) acyltransferase, mitochondrial membrane (reversible) (EC 2.3.1.23), encoded by Dekkera_bruxellensis@Seq_4678.
- monolysocardiolipin (2-18:1, 3-18:0, 4-16:1) + phosphatidylcholine (1-16:0, 2-16:1) → cardiolipin (1-16:1, 2-18:1, 3-18:0, 4-16:1) + 1-acylglycerophosphocholine (16:0) in the mitochondrial membrane. MLCL (2-18:1, 3-18:0, 4-16:1):PC (1-16:0, 2-16:1) acyltransferase, mitochondrial membrane (EC 2.3.1.23), encoded by Dekkera_bruxellensis@Seq_4678.
- H2O + cardiolipin (1-16:1, 2-18:1, 3-18:0, 4-16:1) → H+ + stearate + monolysocardiolipin (1-16:1, 2-18:1, 4-16:1) in the mitochondrial membrane. CL (1-16:1, 2-18:1, 3-18:0, 4-16:1) phospholipase (3-position), mitochondrial membrane (EC 3.5.1.-), encoded by A0A3F2Y3L7_DEKBR.
- cardiolipin (1-16:1, 2-18:1, 3-18:0, 4-16:1) + 1-acylglycerophosphocholine (16:0) → monolysocardiolipin (2-18:1, 3-18:0, 4-16:1) + phosphatidylcholine (1-16:0, 2-16:1) in the mitochondrial membrane. MLCL (2-18:1, 3-18:0, 4-16:1):PC (1-16:0, 2-16:1) acyltransferase, mitochondrial membrane (reversible) (EC 2.3.1.23), encoded by Dekkera_bruxellensis@Seq_4678.
- monolysocardiolipin (2-18:1, 3-18:0, 4-16:1) + phosphatidylcholine (1-16:1, 2-16:1) → cardiolipin (1-16:1, 2-18:1, 3-18:0, 4-16:1) + 1-acylglycerophosphocholine (16:1) in the mitochondrial membrane. MLCL (2-18:1, 3-18:0, 4-16:1):PC (1-16:1, 2-16:1) acyltransferase, mitochondrial membrane (EC 2.3.1.23), encoded by Dekkera_bruxellensis@Seq_4678.
- cardiolipin (1-16:1, 2-18:1, 3-18:0, 4-16:1) + 1-acylglycerophosphocholine (16:1) → monolysocardiolipin (2-18:1, 3-18:0, 4-16:1) + phosphatidylcholine (1-16:1, 2-16:1) in the mitochondrial membrane. MLCL (2-18:1, 3-18:0, 4-16:1):PC (1-16:1, 2-16:1) acyltransferase, mitochondrial membrane (reversible) (EC 2.3.1.23), encoded by Dekkera_bruxellensis@Seq_4678.
- monolysocardiolipin (2-18:1, 3-18:0, 4-16:1) + phosphatidylcholine (1-18:0, 2-16:1) → cardiolipin (1-16:1, 2-18:1, 3-18:0, 4-16:1) + 1-acylglycerophosphocholine (18:0) in the mitochondrial membrane. MLCL (2-18:1, 3-18:0, 4-16:1):PC (1-18:0, 2-16:1) acyltransferase, mitochondrial membrane (EC 2.3.1.23), encoded by Dekkera_bruxellensis@Seq_4678.
- cardiolipin (1-16:1, 2-18:1, 3-18:0, 4-16:1) + 1-acylglycerophosphocholine (18:1) → monolysocardiolipin (2-18:1, 3-18:0, 4-16:1) + phosphatidylcholine (1-18:1, 2-16:1) in the mitochondrial membrane. MLCL (2-18:1, 3-18:0, 4-16:1):PC (1-18:1, 2-16:1) acyltransferase, mitochondrial membrane (reversible) (EC 2.3.1.23), encoded by Dekkera_bruxellensis@Seq_4678.
- monolysocardiolipin (2-18:1, 3-18:0, 4-16:1) + phosphatidylcholine (1-18:1, 2-16:1) → cardiolipin (1-16:1, 2-18:1, 3-18:0, 4-16:1) + 1-acylglycerophosphocholine (18:1) in the mitochondrial membrane. MLCL (2-18:1, 3-18:0, 4-16:1):PC (1-18:1, 2-16:1) acyltransferase, mitochondrial membrane (EC 2.3.1.23), encoded by Dekkera_bruxellensis@Seq_4678.
- 1-acylglycerophosphocholine (18:1) + cardiolipin (1-18:1, 2-18:1, 3-16:1, 4-16:1) → monolysocardiolipin (2-18:1, 3-16:1, 4-16:1) + phosphatidylcholine (1-18:1, 2-18:1) in the mitochondrial membrane. MLCL (2-18:1, 3-16:1, 4-16:1):PC (1-18:1, 2-18:1) acyltransferase, mitochondrial membrane (reversible) (EC 2.3.1.23), encoded by Dekkera_bruxellensis@Seq_4678.
- monolysocardiolipin (2-18:1, 3-18:1, 4-16:1) + phosphatidylcholine (1-18:1, 2-18:1) → 1-acylglycerophosphocholine (18:1) + cardiolipin (1-18:1, 2-18:1, 3-18:1, 4-16:1) in the mitochondrial membrane. MLCL (2-18:1, 3-18:1, 4-16:1):PC (1-18:1, 2-18:1) acyltransferase, mitochondrial membrane (EC 2.3.1.23), encoded by Dekkera_bruxellensis@Seq_4678.
- 1-acylglycerophosphocholine (18:1) + cardiolipin (1-18:1, 2-18:1, 3-18:0, 4-16:1) → monolysocardiolipin (2-18:1, 3-18:0, 4-16:1) + phosphatidylcholine (1-18:1, 2-18:1) in the mitochondrial membrane. MLCL (2-18:1, 3-18:0, 4-16:1):PC (1-18:1, 2-18:1) acyltransferase, mitochondrial membrane (reversible) (EC 2.3.1.23), encoded by Dekkera_bruxellensis@Seq_4678.
- monolysocardiolipin (2-18:1, 3-18:0, 4-16:1) + phosphatidylcholine (1-16:0, 2-18:1) → 1-acylglycerophosphocholine (16:0) + cardiolipin (1-18:1, 2-18:1, 3-18:0, 4-16:1) in the mitochondrial membrane. MLCL (2-18:1, 3-18:0, 4-16:1):PC (1-16:0, 2-18:1) acyltransferase, mitochondrial membrane (EC 2.3.1.23), encoded by Dekkera_bruxellensis@Seq_4678.
- 1-acylglycerophosphocholine (16:0) + cardiolipin (1-18:1, 2-18:1, 3-18:0, 4-16:1) → monolysocardiolipin (2-18:1, 3-18:0, 4-16:1) + phosphatidylcholine (1-16:0, 2-18:1) in the mitochondrial membrane. MLCL (2-18:1, 3-18:0, 4-16:1):PC (1-16:0, 2-18:1) acyltransferase, mitochondrial membrane (reversible) (EC 2.3.1.23), encoded by Dekkera_bruxellensis@Seq_4678.
- monolysocardiolipin (2-18:1, 3-18:0, 4-16:1) + phosphatidylcholine (1-16:1, 2-18:1) → 1-acylglycerophosphocholine (16:1) + cardiolipin (1-18:1, 2-18:1, 3-18:0, 4-16:1) in the mitochondrial membrane. MLCL (2-18:1, 3-18:0, 4-16:1):PC (1-16:1, 2-18:1) acyltransferase, mitochondrial membrane (EC 2.3.1.23), encoded by Dekkera_bruxellensis@Seq_4678.
- 1-acylglycerophosphocholine (16:1) + cardiolipin (1-18:1, 2-18:1, 3-18:0, 4-16:1) → monolysocardiolipin (2-18:1, 3-18:0, 4-16:1) + phosphatidylcholine (1-16:1, 2-18:1) in the mitochondrial membrane. MLCL (2-18:1, 3-18:0, 4-16:1):PC (1-16:1, 2-18:1) acyltransferase, mitochondrial membrane (reversible) (EC 2.3.1.23), encoded by Dekkera_bruxellensis@Seq_4678.
- monolysocardiolipin (2-18:1, 3-18:1, 4-16:1) + phosphatidylcholine (1-16:1, 2-18:1) → 1-acylglycerophosphocholine (16:1) + cardiolipin (1-18:1, 2-18:1, 3-18:1, 4-16:1) in the mitochondrial membrane. MLCL (2-18:1, 3-18:1, 4-16:1):PC (1-16:1, 2-18:1) acyltransferase, mitochondrial membrane (EC 2.3.1.23), encoded by Dekkera_bruxellensis@Seq_4678.
- 1-acylglycerophosphocholine (16:1) + cardiolipin (1-18:1, 2-18:1, 3-18:1, 4-16:1) → monolysocardiolipin (2-18:1, 3-18:1, 4-16:1) + phosphatidylcholine (1-16:1, 2-18:1) in the mitochondrial membrane. MLCL (2-18:1, 3-18:1, 4-16:1):PC (1-16:1, 2-18:1) acyltransferase, mitochondrial membrane (reversible) (EC 2.3.1.23), encoded by Dekkera_bruxellensis@Seq_4678.
- monolysocardiolipin (2-18:1, 3-18:1, 4-16:1) + phosphatidylcholine (1-16:0, 2-18:1) → 1-acylglycerophosphocholine (16:0) + cardiolipin (1-18:1, 2-18:1, 3-18:1, 4-16:1) in the mitochondrial membrane. MLCL (2-18:1, 3-18:1, 4-16:1):PC (1-16:0, 2-18:1) acyltransferase, mitochondrial membrane (EC 2.3.1.23), encoded by Dekkera_bruxellensis@Seq_4678.
- 1-acylglycerophosphocholine (16:0) + cardiolipin (1-18:1, 2-18:1, 3-18:1, 4-16:1) → monolysocardiolipin (2-18:1, 3-18:1, 4-16:1) + phosphatidylcholine (1-16:0, 2-18:1) in the mitochondrial membrane. MLCL (2-18:1, 3-18:1, 4-16:1):PC (1-16:0, 2-18:1) acyltransferase, mitochondrial membrane (reversible) (EC 2.3.1.23), encoded by Dekkera_bruxellensis@Seq_4678.
- monolysocardiolipin (2-18:1, 3-16:0, 4-18:1) + phosphatidylcholine (1-16:0, 2-18:1) → 1-acylglycerophosphocholine (16:0) + cardiolipin (1-18:1, 2-18:1, 3-16:0, 4-18:1) in the mitochondrial membrane. MLCL (2-18:1, 3-16:0, 4-18:1):PC (1-16:0, 2-18:1) acyltransferase, mitochondrial membrane (EC 2.3.1.23), encoded by Dekkera_bruxellensis@Seq_4678.
- cardiolipin (1-16:1, 2-18:1, 3-16:0, 4-18:1) + 1-acylglycerophosphocholine (16:0) → monolysocardiolipin (2-18:1, 3-16:0, 4-18:1) + phosphatidylcholine (1-16:0, 2-16:1) in the mitochondrial membrane. MLCL (2-18:1, 3-16:0, 4-18:1):PC (1-16:0, 2-16:1) acyltransferase, mitochondrial membrane (reversible) (EC 2.3.1.23), encoded by Dekkera_bruxellensis@Seq_4678.
- monolysocardiolipin (2-18:1, 3-16:0, 4-18:1) + phosphatidylcholine (1-16:0, 2-16:1) → cardiolipin (1-16:1, 2-18:1, 3-16:0, 4-18:1) + 1-acylglycerophosphocholine (16:0) in the mitochondrial membrane. MLCL (2-18:1, 3-16:0, 4-18:1):PC (1-16:0, 2-16:1) acyltransferase, mitochondrial membrane (EC 2.3.1.23), encoded by Dekkera_bruxellensis@Seq_4678.
- H2O + cardiolipin (1-16:1, 2-18:1, 3-16:0, 4-18:1) → H+ + palmitate + monolysocardiolipin (1-16:1, 2-18:1, 4-18:1) in the mitochondrial membrane. CL (1-16:1, 2-18:1, 3-16:0, 4-18:1) phospholipase (3-position), mitochondrial membrane (EC 3.5.1.-), encoded by A0A3F2Y3L7_DEKBR.
- monolysocardiolipin (1-16:1, 2-18:1, 4-18:1) + phosphatidylcholine (1-16:0, 2-16:1) → cardiolipin (1-16:1, 2-18:1, 3-16:1, 4-18:1) + 1-acylglycerophosphocholine (16:0) in the mitochondrial membrane. MLCL (1-16:1, 2-18:1, 4-18:1):PC (1-16:0, 2-16:1) acyltransferase, mitochondrial membrane (EC 2.3.1.23), encoded by Dekkera_bruxellensis@Seq_4678.
- cardiolipin (1-16:1, 2-18:1, 3-16:1, 4-18:1) + 1-acylglycerophosphocholine (16:0) → monolysocardiolipin (2-18:1, 3-16:1, 4-18:1) + phosphatidylcholine (1-16:0, 2-16:1) in the mitochondrial membrane. MLCL (2-18:1, 3-16:1, 4-18:1):PC (1-16:0, 2-16:1) acyltransferase, mitochondrial membrane (reversible) (EC 2.3.1.23), encoded by Dekkera_bruxellensis@Seq_4678.
- monolysocardiolipin (2-18:1, 3-16:1, 4-18:1) + phosphatidylcholine (1-16:0, 2-16:1) → cardiolipin (1-16:1, 2-18:1, 3-16:1, 4-18:1) + 1-acylglycerophosphocholine (16:0) in the mitochondrial membrane. MLCL (2-18:1, 3-16:1, 4-18:1):PC (1-16:0, 2-16:1) acyltransferase, mitochondrial membrane (EC 2.3.1.23), encoded by Dekkera_bruxellensis@Seq_4678.
- cardiolipin (1-16:1, 2-18:1, 3-16:1, 4-18:1) + 1-acylglycerophosphocholine (16:1) → monolysocardiolipin (2-18:1, 3-16:1, 4-18:1) + phosphatidylcholine (1-16:1, 2-16:1) in the mitochondrial membrane. MLCL (2-18:1, 3-16:1, 4-18:1):PC (1-16:1, 2-16:1) acyltransferase, mitochondrial membrane (reversible) (EC 2.3.1.23), encoded by Dekkera_bruxellensis@Seq_4678.
- monolysocardiolipin (2-18:1, 3-16:1, 4-18:1) + phosphatidylcholine (1-16:1, 2-16:1) → cardiolipin (1-16:1, 2-18:1, 3-16:1, 4-18:1) + 1-acylglycerophosphocholine (16:1) in the mitochondrial membrane. MLCL (2-18:1, 3-16:1, 4-18:1):PC (1-16:1, 2-16:1) acyltransferase, mitochondrial membrane (EC 2.3.1.23), encoded by Dekkera_bruxellensis@Seq_4678.
- cardiolipin (1-16:1, 2-18:1, 3-16:1, 4-18:1) + 1-acylglycerophosphocholine (18:0) → monolysocardiolipin (2-18:1, 3-16:1, 4-18:1) + phosphatidylcholine (1-18:0, 2-16:1) in the mitochondrial membrane. MLCL (2-18:1, 3-16:1, 4-18:1):PC (1-18:0, 2-16:1) acyltransferase, mitochondrial membrane (reversible) (EC 2.3.1.23), encoded by Dekkera_bruxellensis@Seq_4678.
- monolysocardiolipin (2-18:1, 3-16:1, 4-18:1) + phosphatidylcholine (1-18:0, 2-16:1) → cardiolipin (1-16:1, 2-18:1, 3-16:1, 4-18:1) + 1-acylglycerophosphocholine (18:0) in the mitochondrial membrane. MLCL (2-18:1, 3-16:1, 4-18:1):PC (1-18:0, 2-16:1) acyltransferase, mitochondrial membrane (EC 2.3.1.23), encoded by Dekkera_bruxellensis@Seq_4678.
- cardiolipin (1-16:1, 2-18:1, 3-16:1, 4-18:1) + 1-acylglycerophosphocholine (18:1) → monolysocardiolipin (2-18:1, 3-16:1, 4-18:1) + phosphatidylcholine (1-18:1, 2-16:1) in the mitochondrial membrane. MLCL (2-18:1, 3-16:1, 4-18:1):PC (1-18:1, 2-16:1) acyltransferase, mitochondrial membrane (reversible) (EC 2.3.1.23), encoded by Dekkera_bruxellensis@Seq_4678.
- monolysocardiolipin (2-18:1, 3-16:1, 4-18:1) + phosphatidylcholine (1-18:1, 2-16:1) → cardiolipin (1-16:1, 2-18:1, 3-16:1, 4-18:1) + 1-acylglycerophosphocholine (18:1) in the mitochondrial membrane. MLCL (2-18:1, 3-16:1, 4-18:1):PC (1-18:1, 2-16:1) acyltransferase, mitochondrial membrane (EC 2.3.1.23), encoded by Dekkera_bruxellensis@Seq_4678.
- cardiolipin (1-16:1, 2-18:1, 3-16:1, 4-18:1) + 1-acylglycerophosphocholine (16:0) → monolysocardiolipin (1-16:1, 2-18:1, 4-18:1) + phosphatidylcholine (1-16:0, 2-16:1) in the mitochondrial membrane. MLCL (1-16:1, 2-18:1, 4-18:1):PC (1-16:0, 2-16:1) acyltransferase, mitochondrial membrane (reversible) (EC 2.3.1.23), encoded by Dekkera_bruxellensis@Seq_4678.
- monolysocardiolipin (1-16:1, 2-18:1, 4-18:1) + phosphatidylcholine (1-16:1, 2-16:1) → cardiolipin (1-16:1, 2-18:1, 3-16:1, 4-18:1) + 1-acylglycerophosphocholine (16:1) in the mitochondrial membrane. MLCL (1-16:1, 2-18:1, 4-18:1):PC (1-16:1, 2-16:1) acyltransferase, mitochondrial membrane (EC 2.3.1.23), encoded by Dekkera_bruxellensis@Seq_4678.
- cardiolipin (1-16:1, 2-18:1, 3-16:1, 4-18:1) + 1-acylglycerophosphocholine (16:1) → monolysocardiolipin (1-16:1, 2-18:1, 4-18:1) + phosphatidylcholine (1-16:1, 2-16:1) in the mitochondrial membrane. MLCL (1-16:1, 2-18:1, 4-18:1):PC (1-16:1, 2-16:1) acyltransferase, mitochondrial membrane (reversible) (EC 2.3.1.23), encoded by Dekkera_bruxellensis@Seq_4678.
- monolysocardiolipin (1-16:1, 2-18:1, 4-18:1) + phosphatidylcholine (1-18:0, 2-16:1) → cardiolipin (1-16:1, 2-18:1, 3-16:1, 4-18:1) + 1-acylglycerophosphocholine (18:0) in the mitochondrial membrane. MLCL (1-16:1, 2-18:1, 4-18:1):PC (1-18:0, 2-16:1) acyltransferase, mitochondrial membrane (EC 2.3.1.23), encoded by Dekkera_bruxellensis@Seq_4678.
- cardiolipin (1-16:1, 2-18:1, 3-16:1, 4-18:1) + 1-acylglycerophosphocholine (18:0) → monolysocardiolipin (1-16:1, 2-18:1, 4-18:1) + phosphatidylcholine (1-18:0, 2-16:1) in the mitochondrial membrane. MLCL (1-16:1, 2-18:1, 4-18:1):PC (1-18:0, 2-16:1) acyltransferase, mitochondrial membrane (reversible) (EC 2.3.1.23), encoded by Dekkera_bruxellensis@Seq_4678.
- monolysocardiolipin (1-16:1, 2-18:1, 4-18:1) + phosphatidylcholine (1-18:1, 2-16:1) → cardiolipin (1-16:1, 2-18:1, 3-16:1, 4-18:1) + 1-acylglycerophosphocholine (18:1) in the mitochondrial membrane. MLCL (1-16:1, 2-18:1, 4-18:1):PC (1-18:1, 2-16:1) acyltransferase, mitochondrial membrane (EC 2.3.1.23), encoded by Dekkera_bruxellensis@Seq_4678.
- cardiolipin (1-16:1, 2-18:1, 3-16:1, 4-18:1) + 1-acylglycerophosphocholine (18:1) → monolysocardiolipin (1-16:1, 2-18:1, 4-18:1) + phosphatidylcholine (1-18:1, 2-16:1) in the mitochondrial membrane. MLCL (1-16:1, 2-18:1, 4-18:1):PC (1-18:1, 2-16:1) acyltransferase, mitochondrial membrane (reversible) (EC 2.3.1.23), encoded by Dekkera_bruxellensis@Seq_4678.
- monolysocardiolipin (1-16:1, 2-18:1, 4-18:1) + phosphatidylcholine (1-16:0, 2-18:1) → 1-acylglycerophosphocholine (16:0) + cardiolipin (1-16:1, 2-18:1, 3-18:1, 4-18:1) in the mitochondrial membrane. MLCL (1-16:1, 2-18:1, 4-18:1):PC (1-16:0, 2-18:1) acyltransferase, mitochondrial membrane (EC 2.3.1.23), encoded by Dekkera_bruxellensis@Seq_4678.
- 1-acylglycerophosphocholine (16:0) + cardiolipin (1-18:1, 2-18:1, 3-16:0, 4-18:1) → monolysocardiolipin (2-18:1, 3-16:0, 4-18:1) + phosphatidylcholine (1-16:0, 2-18:1) in the mitochondrial membrane. MLCL (2-18:1, 3-16:0, 4-18:1):PC (1-16:0, 2-18:1) acyltransferase, mitochondrial membrane (reversible) (EC 2.3.1.23), encoded by Dekkera_bruxellensis@Seq_4678.
- monolysocardiolipin (2-18:1, 3-16:0, 4-18:1) + phosphatidylcholine (1-16:1, 2-16:1) → cardiolipin (1-16:1, 2-18:1, 3-16:0, 4-18:1) + 1-acylglycerophosphocholine (16:1) in the mitochondrial membrane. MLCL (2-18:1, 3-16:0, 4-18:1):PC (1-16:1, 2-16:1) acyltransferase, mitochondrial membrane (EC 2.3.1.23), encoded by Dekkera_bruxellensis@Seq_4678.
- cardiolipin (1-16:1, 2-18:1, 3-16:0, 4-18:1) + 1-acylglycerophosphocholine (16:1) → monolysocardiolipin (2-18:1, 3-16:0, 4-18:1) + phosphatidylcholine (1-16:1, 2-16:1) in the mitochondrial membrane. MLCL (2-18:1, 3-16:0, 4-18:1):PC (1-16:1, 2-16:1) acyltransferase, mitochondrial membrane (reversible) (EC 2.3.1.23), encoded by Dekkera_bruxellensis@Seq_4678.
- monolysocardiolipin (2-18:1, 3-16:0, 4-18:1) + phosphatidylcholine (1-18:0, 2-16:1) → cardiolipin (1-16:1, 2-18:1, 3-16:0, 4-18:1) + 1-acylglycerophosphocholine (18:0) in the mitochondrial membrane. MLCL (2-18:1, 3-16:0, 4-18:1):PC (1-18:0, 2-16:1) acyltransferase, mitochondrial membrane (EC 2.3.1.23), encoded by Dekkera_bruxellensis@Seq_4678.
- cardiolipin (1-16:1, 2-18:1, 3-16:0, 4-18:1) + 1-acylglycerophosphocholine (18:0) → monolysocardiolipin (2-18:1, 3-16:0, 4-18:1) + phosphatidylcholine (1-18:0, 2-16:1) in the mitochondrial membrane. MLCL (2-18:1, 3-16:0, 4-18:1):PC (1-18:0, 2-16:1) acyltransferase, mitochondrial membrane (reversible) (EC 2.3.1.23), encoded by Dekkera_bruxellensis@Seq_4678.
- monolysocardiolipin (2-18:1, 3-16:0, 4-18:1) + phosphatidylcholine (1-18:1, 2-16:1) → cardiolipin (1-16:1, 2-18:1, 3-16:0, 4-18:1) + 1-acylglycerophosphocholine (18:1) in the mitochondrial membrane. MLCL (2-18:1, 3-16:0, 4-18:1):PC (1-18:1, 2-16:1) acyltransferase, mitochondrial membrane (EC 2.3.1.23), encoded by Dekkera_bruxellensis@Seq_4678.
- cardiolipin (1-16:1, 2-18:1, 3-16:0, 4-18:1) + 1-acylglycerophosphocholine (18:1) → monolysocardiolipin (2-18:1, 3-16:0, 4-18:1) + phosphatidylcholine (1-18:1, 2-16:1) in the mitochondrial membrane. MLCL (2-18:1, 3-16:0, 4-18:1):PC (1-18:1, 2-16:1) acyltransferase, mitochondrial membrane (reversible) (EC 2.3.1.23), encoded by Dekkera_bruxellensis@Seq_4678.
- monolysocardiolipin (2-18:1, 3-16:0, 4-18:1) + phosphatidylcholine (1-16:1, 2-18:1) → 1-acylglycerophosphocholine (16:1) + cardiolipin (1-18:1, 2-18:1, 3-16:0, 4-18:1) in the mitochondrial membrane. MLCL (2-18:1, 3-16:0, 4-18:1):PC (1-16:1, 2-18:1) acyltransferase, mitochondrial membrane (EC 2.3.1.23), encoded by Dekkera_bruxellensis@Seq_4678.
- 1-acylglycerophosphocholine (16:1) + cardiolipin (1-18:1, 2-18:1, 3-16:0, 4-18:1) → monolysocardiolipin (2-18:1, 3-16:0, 4-18:1) + phosphatidylcholine (1-16:1, 2-18:1) in the mitochondrial membrane. MLCL (2-18:1, 3-16:0, 4-18:1):PC (1-16:1, 2-18:1) acyltransferase, mitochondrial membrane (reversible) (EC 2.3.1.23), encoded by Dekkera_bruxellensis@Seq_4678.
- monolysocardiolipin (2-18:1, 3-16:0, 4-18:1) + phosphatidylcholine (1-18:0, 2-18:1) → 1-acylglycerophosphocholine (18:0) + cardiolipin (1-18:1, 2-18:1, 3-16:0, 4-18:1) in the mitochondrial membrane. MLCL (2-18:1, 3-16:0, 4-18:1):PC (1-18:0, 2-18:1) acyltransferase, mitochondrial membrane (EC 2.3.1.23), encoded by Dekkera_bruxellensis@Seq_4678.
- 1-acylglycerophosphocholine (18:0) + cardiolipin (1-18:1, 2-18:1, 3-18:0, 4-16:1) → monolysocardiolipin (2-18:1, 3-18:0, 4-16:1) + phosphatidylcholine (1-18:0, 2-18:1) in the mitochondrial membrane. MLCL (2-18:1, 3-18:0, 4-16:1):PC (1-18:0, 2-18:1) acyltransferase, mitochondrial membrane (reversible) (EC 2.3.1.23), encoded by Dekkera_bruxellensis@Seq_4678.
- monolysocardiolipin (2-18:1, 3-16:1, 4-18:1) + phosphatidylcholine (1-18:0, 2-18:1) → 1-acylglycerophosphocholine (18:0) + cardiolipin (1-18:1, 2-18:1, 3-16:1, 4-18:1) in the mitochondrial membrane. MLCL (2-18:1, 3-16:1, 4-18:1):PC (1-18:0, 2-18:1) acyltransferase, mitochondrial membrane (EC 2.3.1.23), encoded by Dekkera_bruxellensis@Seq_4678.
- 1-acylglycerophosphocholine (18:0) + cardiolipin (1-18:1, 2-18:1, 3-18:1, 4-16:1) → monolysocardiolipin (2-18:1, 3-18:1, 4-16:1) + phosphatidylcholine (1-18:0, 2-18:1) in the mitochondrial membrane. MLCL (2-18:1, 3-18:1, 4-16:1):PC (1-18:0, 2-18:1) acyltransferase, mitochondrial membrane (reversible) (EC 2.3.1.23), encoded by Dekkera_bruxellensis@Seq_4678.
- monolysocardiolipin (1-16:0, 2-16:1, 4-16:1) + phosphatidylcholine (1-18:0, 2-18:1) → cardiolipin (1-16:0, 2-16:1, 3-18:1, 4-16:1) + 1-acylglycerophosphocholine (18:0) in the mitochondrial membrane. MLCL (1-16:0, 2-16:1, 4-16:1):PC (1-18:0, 2-18:1) acyltransferase, mitochondrial membrane (EC 2.3.1.23), encoded by Dekkera_bruxellensis@Seq_4678.
- H2O + cardiolipin (1-16:0, 2-16:1, 3-18:1, 4-16:1) → H+ + palmitate + monolysocardiolipin (2-16:1, 3-18:1, 4-16:1) in the mitochondrial membrane. CL (1-16:0, 2-16:1, 3-18:1, 4-16:1) phospholipase (1-position), mitochondrial membrane (EC 3.5.1.-), encoded by A0A3F2Y3L7_DEKBR.
- cardiolipin (1-16:0, 2-16:1, 3-18:1, 4-16:1) + 1-acylglycerophosphocholine (16:0) → monolysocardiolipin (1-16:0, 2-16:1, 4-16:1) + phosphatidylcholine (1-16:0, 2-18:1) in the mitochondrial membrane. MLCL (1-16:0, 2-16:1, 4-16:1):PC (1-16:0, 2-18:1) acyltransferase, mitochondrial membrane (reversible) (EC 2.3.1.23), encoded by Dekkera_bruxellensis@Seq_4678.

Subsystem: Glycerophospholipid metabolism